Thiamine diphosphate biosynthesis in Porphyromonas uenonis 60-3

Class: Cofactor biosynthesis. Proteins placed by automatic annotation (unreviewed entries).

Sub-pathway: thiamine phosphate from 4-amino-2-methyl-5-diphosphomethylpyrimidine and 4-methyl-5-(2-phosphoethyl)-thiazole
Step 1 of 1: thiamine phosphate synthase (EC 2.5.1.3). Genes: thiE (PORUE0001_0856, C2MC79)
  2-[(2R,5Z)-2-carboxy-4-methylthiazol-5(2H)-ylidene]ethyl phosphate + 4-amino-2-methyl-5-(diphosphooxymethyl)pyrimidine + 2 H(+) = thiamine phosphate + CO2 + diphosphate [RHEA:47844]
  2-(2-carboxy-4-methylthiazol-5-yl)ethyl phosphate + 4-amino-2-methyl-5-(diphosphooxymethyl)pyrimidine + 2 H(+) = thiamine phosphate + CO2 + diphosphate [RHEA:47848]
  4-methyl-5-(2-phosphooxyethyl)-thiazole + 4-amino-2-methyl-5-(diphosphooxymethyl)pyrimidine + H(+) = thiamine phosphate + diphosphate [RHEA:22328]

Sub-pathway: thiamine diphosphate from thiamine phosphate
Step 1 of 1: thiamine-phosphate kinase (EC 2.7.4.16). Genes: thiL (PORUE0001_1081, C2MCX1)
  thiamine phosphate + ATP = thiamine diphosphate + ADP [RHEA:15913]

Not placed at a step:
Member: phosphomethylpyrimidine synthase (EC 4.1.99.17). Genes: thiC (PORUE0001_0857, C2MC80)
  5-amino-1-(5-phospho-beta-D-ribosyl)imidazole + S-adenosyl-L-methionine = 4-amino-2-methyl-5-(phosphooxymethyl)pyrimidine + CO + 5'-deoxyadenosine + formate + L-methionine + 3 H(+) [RHEA:24840]
Member: thiazole synthase (EC 2.8.1.10). Genes: thiG (PORUE0001_0855, C2MC78)
  [ThiS sulfur-carrier protein]-C-terminal-Gly-aminoethanethioate + 2-iminoacetate + 1-deoxy-D-xylulose 5-phosphate = [ThiS sulfur-carrier protein]-C-terminal Gly-Gly + 2-[(2R,5Z)-2-carboxy-4-methylthiazol-5(2H)-ylidene]ethyl phosphate + 2 H2O + H(+) [RHEA:26297]
